Pentose phosphate pathway in Pseudomonas nicosulfuronedens

Class: Carbohydrate degradation. Proteins placed by automatic annotation (unreviewed entries).

Sub-pathway: D-ribose 5-phosphate from D-ribulose 5-phosphate (non-oxidative stage)
Step 1 of 1: ribose-5-phosphate isomerase (EC 5.3.1.6). Genes: rpiA (FAS41_17260, A0A5R9QY77)
  aldehydo-D-ribose 5-phosphate = D-ribulose 5-phosphate [RHEA:14657]

Sub-pathway: D-glyceraldehyde 3-phosphate and beta-D-fructose 6-phosphate from D-ribose 5-phosphate and D-xylulose 5-phosphate (non-oxidative stage)
Step 2 of 3: transaldolase (EC 2.2.1.2). Genes: tal (FAS41_10110, A0A5R9R9U4)
  D-sedoheptulose 7-phosphate + D-glyceraldehyde 3-phosphate = D-erythrose 4-phosphate + beta-D-fructose 6-phosphate [RHEA:17053]

Sub-pathway: D-ribulose 5-phosphate from D-glucose 6-phosphate (oxidative stage)
Step 1 of 3: glucose-6-phosphate dehydrogenase (NADP(+)) (EC 1.1.1.49); glucose-6-phosphate dehydrogenase [NAD(P)(+)] (EC 1.1.1.363). Genes: zwf (FAS41_14225, A0A5R9R4X8), zwf (FAS41_05350, A0A5R9RBR1)
  D-glucose 6-phosphate + NADP(+) = 6-phospho-D-glucono-1,5-lactone + NADPH + H(+) [RHEA:15841]
Step 2 of 3: 6-phosphogluconolactonase (EC 3.1.1.31). Genes: pgl (FAS41_05355, A0A5R9RB13)
  6-phospho-D-glucono-1,5-lactone + H2O = 6-phospho-D-gluconate + H(+) [RHEA:12556]
